A KEGG organism pathway
Organism: Phreatobacter stygius (Prokaryotes > Bacteria > Alphaproteobacteria > Phreatobacter)
Genes are placed on KEGG's reference pathway by orthology. The organism may not use every step.

Genes:
* ligD (E8M01_32345): DNA ligase D [K01971; EC 6.5.1.1]
* E8M01_32295: Ku protein [K10979]
* E8M01_32300: Ku protein [K10979]

This pathway is Non-homologous end-joining - Phreatobacter stygius.
KEGG pathway pstg03450
Class: Genetic Information Processing > Replication and repair
